A KEGG organism pathway
Organism: Dietzia timorensis (Prokaryotes > Bacteria > Actinomycetota > Dietzia)
Derived from the reference map by orthology, which does not show that the pathway is active here.

[Interactions and regulation (reference wiring, genes placed by orthology)]
  BJL86_1267 [ptsI] activates BJL86_1263 [ptsH] by phosphorylation.
  BJL86_1263 [ptsH] activates BJL86_1264 [fruA] by phosphorylation.

[Genes]
  BJL86_1267: Phosphoenolpyruvate-protein phosphotransferase [K08483; EC 2.7.3.9]
  BJL86_1263: Phosphocarrier protein HPr [K02784]
  BJL86_1264: PTS system fructose-specific EIIABC component [K02770; EC 2.7.1.202]

This pathway is Phosphotransferase system (PTS) - Dietzia timorensis.
KEGG pathway dtm02060
Class: Environmental Information Processing > Membrane transport
